One subsystem of AGORA2 Lactobacillus acidipiscis ACA DC 1533, a genome-scale metabolic model of Lactobacillus acidipiscis ACA DC 1533, version 2.01: 3 reactions and 3 genes.
Reactions are grouped by the subsystem they have in other AGORA2 strains.

- D-Glutamate <=> L-glutamate in the cytoplasm. glutamate racemase (EC 5.1.1.3), encoded by Lacidipiscis_RS01745.
- ATP + L-glutamate + Ammonium => ADP + L-glutamine + H+ + phosphate in the cytoplasm. Glutamine Synthetase (EC 6.3.1.2), encoded by Lacidipiscis_RS09680.
- L-glutamate + H2O + NADP+ <=> 2-Oxoglutarate + H+ + NADPH + Ammonium in the cytoplasm. glutamate dehydrogenase (NADP) (EC 1.4.1.4), encoded by Lacidipiscis_RS07830.

Genes: Lacidipiscis_RS09680, Lacidipiscis_RS07830, Lacidipiscis_RS01745

Subsystem: Glutamate metabolism